Protein lipoylation via endogenous pathway in Bordetella genomosp. 4

Class: Protein modification. Proteins placed by automatic annotation (unreviewed entries).

Sub-pathway: protein N(6)-(lipoyl)lysine from octanoyl-[acyl-carrier-protein]
Step 1 of 2: lipoyl(octanoyl) transferase (EC 2.3.1.181). Genes: lipB (CAL20_25110, A0A261TK75)
  octanoyl-[ACP] + L-lysyl-[protein] = N(6)-octanoyl-L-lysyl-[protein] + holo-[ACP] + H(+) [RHEA:17665]
Step 2 of 2: lipoyl synthase (EC 2.8.1.8). Genes: lipA (CAL20_25105, A0A261TKT1)
  [[Fe-S] cluster scaffold protein carrying a second [4Fe-4S](2+) cluster] + N(6)-octanoyl-L-lysyl-[protein] + 2 oxidized [2Fe-2S]-[ferredoxin] + 2 S-adenosyl-L-methionine + 4 H(+) = [[Fe-S] cluster scaffold protein] + N(6)-[(R)-dihydrolipoyl]-L-lysyl-[protein] + 4 Fe(3+) + 2 hydrogen sulfide + 2 5'-deoxyadenosine + 2 L-methionine + 2 reduced [2Fe-2S]-[ferredoxin] [RHEA:16585]
